One subsystem of EMBL GEMs Lentzea albida DSM 44437, a genome-scale metabolic model of Lentzea albida DSM 44437: 95 reactions and 45 genes.
The model file names no subsystems; reactions are grouped by the subsystem or pathway that their identifiers have in BiGG, VMH, KEGG or MetaCyc, so a group may be only a fragment of its pathway.

- Acetoacetyl-ACP + H+ + Nicotinamide adenine dinucleotide phosphate - reduced <-> (3R)-3-Hydroxyacyl-[acyl-carrier protein] + Nicotinamide adenine dinucleotide phosphate in the cytosol. 3-oxoacyl-[acyl-carrier-protein] reductase (n-C4:0) (EC 1.1.1.100), encoded by WP_089907752.1 or WP_089922957.1 or WP_089927089.1.
- (3R)-3-Hydroxyacyl-[acyl-carrier protein] -> But-2-enoyl-[acyl-carrier protein] + H2O in the cytosol. 3-hydroxyacyl-[acyl-carrier-protein] dehydratase (n-C4:0) (EC 4.2.1.58), encoded by WP_089926955.1.
- But-2-enoyl-[acyl-carrier protein] + H+ + Nicotinamide adenine dinucleotide - reduced -> Butyryl-ACP (n-C4:0ACP) + Nicotinamide adenine dinucleotide in the cytosol. Enoyl-[acyl-carrier-protein] reductase (NADH) (n-C4:0) (EC 2.3.1.-), no gene assigned.
- Butyryl-ACP (n-C4:0ACP) + H+ + Malonyl-[acyl-carrier protein] -> 3-Oxohexanoyl-[acyl-carrier protein] + Acyl carrier protein + CO2 in the cytosol. 3-oxoacyl-[acyl-carrier-protein] synthase (n-C6:0) (EC 2.3.1.86), encoded by WP_089922472.1 or WP_089925203.1.
- 3-Oxohexanoyl-[acyl-carrier protein] + H+ + Nicotinamide adenine dinucleotide phosphate - reduced <-> (R)-3-Hydroxyhexanoyl-[acyl-carrier protein] + Nicotinamide adenine dinucleotide phosphate in the cytosol. 3-oxoacyl-[acyl-carrier-protein] reductase (n-C6:0) (EC 2.3.1.86), encoded by WP_089907752.1 or WP_089922957.1 or WP_089927089.1.
- (R)-3-Hydroxyhexanoyl-[acyl-carrier protein] -> H2O + Trans-Hex-2-enoyl-[acyl-carrier protein] in the cytosol. 3-hydroxyacyl-[acyl-carrier-protein] dehydratase (n-C6:0) (EC 4.2.1.59), encoded by WP_089926955.1.
- H+ + Nicotinamide adenine dinucleotide - reduced + Trans-Hex-2-enoyl-[acyl-carrier protein] -> Hexanoyl-ACP (n-C6:0ACP) + Nicotinamide adenine dinucleotide in the cytosol. Enoyl-[acyl-carrier-protein] reductase (NADH) (n-C6:0) (EC 2.3.1.-), no gene assigned.
- H+ + Hexanoyl-ACP (n-C6:0ACP) + Malonyl-[acyl-carrier protein] -> 3-Oxooctanoyl-[acyl-carrier protein] + Acyl carrier protein + CO2 in the cytosol. 3-oxoacyl-[acyl-carrier-protein] synthase (n-C8:0) (EC 2.3.1.86), encoded by WP_089922472.1 or WP_089925203.1.
- 3-Oxooctanoyl-[acyl-carrier protein] + H+ + Nicotinamide adenine dinucleotide phosphate - reduced <-> (R)-3-Hydroxyoctanoyl-[acyl-carrier protein] + Nicotinamide adenine dinucleotide phosphate in the cytosol. 3-oxoacyl-[acyl-carrier-protein] reductase (n-C8:0) (EC 2.3.1.86), encoded by WP_089907752.1 or WP_089922957.1 or WP_089927089.1.
- (R)-3-Hydroxyoctanoyl-[acyl-carrier protein] -> H2O + Trans-Oct-2-enoyl-[acyl-carrier protein] in the cytosol. 3-hydroxyacyl-[acyl-carrier-protein] dehydratase (n-C8:0) (EC 4.2.1.59), encoded by WP_089926955.1.
- H+ + Nicotinamide adenine dinucleotide phosphate - reduced + Trans-Oct-2-enoyl-[acyl-carrier protein] -> Nicotinamide adenine dinucleotide phosphate + Octanoyl-ACP (n-C8:0ACP) in the cytosol. Enoyl-[acyl-carrier-protein] reductase (NADPH) (n-C8:0) (EC 2.3.1.86), no gene assigned.
- H+ + Malonyl-[acyl-carrier protein] + Octanoyl-ACP (n-C8:0ACP) -> 3-Oxodecanoyl-[acyl-carrier protein] + Acyl carrier protein + CO2 in the cytosol. 3-oxoacyl-[acyl-carrier-protein] synthase (n-C10:0) (EC 2.3.1.86), encoded by WP_089922472.1 or WP_089925203.1.
- 3-Oxodecanoyl-[acyl-carrier protein] + H+ + Nicotinamide adenine dinucleotide phosphate - reduced <-> (R)-3-Hydroxydecanoyl-[acyl-carrier protein] + Nicotinamide adenine dinucleotide phosphate in the cytosol. 3-oxoacyl-[acyl-carrier-protein] reductase (n-C10:0) (EC 2.3.1.86), encoded by WP_089907752.1 or WP_089922957.1 or WP_089927089.1.
- (R)-3-Hydroxydecanoyl-[acyl-carrier protein] -> H2O + Trans-Dec-2-enoyl-[acyl-carrier protein] in the cytosol. 3-hydroxyacyl-[acyl-carrier-protein] dehydratase (n-C10:0) (EC 4.2.1.59), encoded by WP_089926955.1.
- Trans-Dec-2-enoyl-[acyl-carrier protein] <-> Cis-dec-3-enoyl-[acyl-carrier protein] (n-C10:1) in the cytosol. Trans-2-decenoyl-ACP isomerase, encoded by WP_089926955.1.
- Cis-dec-3-enoyl-[acyl-carrier protein] (n-C10:1) + H+ + Malonyl-[acyl-carrier protein] -> 3-oxo-cis-dodec-5-enoyl-[acyl-carrier protein] + Acyl carrier protein + CO2 in the cytosol. 3-oxoacyl-[acyl-carrier-protein] synthase (n-C12:1) (EC 2.3.1.41), encoded by WP_089922472.1 or WP_089925203.1.
- 3-oxo-cis-dodec-5-enoyl-[acyl-carrier protein] + H+ + Nicotinamide adenine dinucleotide phosphate - reduced -> (R)-3-hydroxy-cis-dodec-5-enoyl-[acyl-carrier protein] + Nicotinamide adenine dinucleotide phosphate in the cytosol. 3-oxoacyl-[acyl-carrier-protein] reductase (n-C12:1) (EC 1.1.1.100), encoded by WP_089907752.1 or WP_089922957.1 or WP_089927089.1.
- (R)-3-hydroxy-cis-dodec-5-enoyl-[acyl-carrier protein] -> H2O + Trans-3-cis-5-dodecenoyl-[acyl-carrier protein] in the cytosol. 3-hydroxyacyl-[acyl-carrier-protein] dehydratase (n-C12:1) (EC 4.2.1.61), encoded by WP_089926955.1.
- H+ + Nicotinamide adenine dinucleotide - reduced + Trans-3-cis-5-dodecenoyl-[acyl-carrier protein] -> Cis-dodec-5-enoyl-[acyl-carrier protein] (n-C12:1) + Nicotinamide adenine dinucleotide in the cytosol. Enoyl-[acyl-carrier-protein] reductase (NADH) (n-C12:1) (EC 1.3.1.9), no gene assigned.
- Cis-dodec-5-enoyl-[acyl-carrier protein] (n-C12:1) + H+ + Malonyl-[acyl-carrier protein] -> 3-oxo-cis-myristol-7-eoyl-[acyl-carrier protein] + Acyl carrier protein + CO2 in the cytosol. 3-oxoacyl-[acyl-carrier-protein] synthase (n-C14:1) (EC 2.3.1.41), encoded by WP_089922472.1 or WP_089925203.1.
- 3-oxo-cis-myristol-7-eoyl-[acyl-carrier protein] + H+ + Nicotinamide adenine dinucleotide phosphate - reduced -> (R)-3-hydroxy-cis-myristol-7-eoyl-[acyl-carrier protein] + Nicotinamide adenine dinucleotide phosphate in the cytosol. 3-oxoacyl-[acyl-carrier-protein] reductase (n-C14:1) (EC 1.1.1.100), encoded by WP_089907752.1 or WP_089922957.1 or WP_089927089.1.
- (R)-3-hydroxy-cis-myristol-7-eoyl-[acyl-carrier protein] -> H2O + Trans-3-cis-7-myristoleoyl-[acyl-carrier protein] in the cytosol. 3-hydroxyacyl-[acyl-carrier-protein] dehydratase (n-C14:1) (EC 4.2.1.61), encoded by WP_089926955.1.
- H+ + Nicotinamide adenine dinucleotide - reduced + Trans-3-cis-7-myristoleoyl-[acyl-carrier protein] -> Nicotinamide adenine dinucleotide + Cis-tetradec-7-enoyl-[acyl-carrier protein] (n-C14:1) in the cytosol. Enoyl-[acyl-carrier-protein] reductase (NADH) (n-C14:1) (EC 1.3.1.9), no gene assigned.
- H+ + Malonyl-[acyl-carrier protein] + Cis-tetradec-7-enoyl-[acyl-carrier protein] (n-C14:1) -> 3-oxo-cis-palm-9-eoyl-[acyl-carrier protein] + Acyl carrier protein + CO2 in the cytosol. 3-oxoacyl-[acyl-carrier-protein] synthase (n-C16:1) (EC 2.3.1.41), encoded by WP_089922472.1 or WP_089925203.1.
- 3-oxo-cis-palm-9-eoyl-[acyl-carrier protein] + H+ + Nicotinamide adenine dinucleotide phosphate - reduced -> (R)-3-hydroxy-cis-palm-9-eoyl-[acyl-carrier protein] + Nicotinamide adenine dinucleotide phosphate in the cytosol. 3-oxoacyl-[acyl-carrier-protein] reductase (n-C16:1) (EC 1.1.1.100), encoded by WP_089907752.1 or WP_089922957.1 or WP_089927089.1.
- (R)-3-hydroxy-cis-palm-9-eoyl-[acyl-carrier protein] -> H2O + Trans-3-cis-9-palmitoleoyl-[acyl-carrier protein] in the cytosol. 3-hydroxyacyl-[acyl-carrier-protein] dehydratase (n-C16:1) (EC 4.2.1.61), encoded by WP_089926955.1.
- H+ + Nicotinamide adenine dinucleotide - reduced + Trans-3-cis-9-palmitoleoyl-[acyl-carrier protein] -> Cis-hexadec-9-enoyl-[acyl-carrier protein] (n-C16:1) + Nicotinamide adenine dinucleotide in the cytosol. Enoyl-[acyl-carrier-protein] reductase (NADH) (n-C16:1) (EC 1.3.1.9), no gene assigned.
- H+ + Cis-hexadec-9-enoyl-[acyl-carrier protein] (n-C16:1) + Malonyl-[acyl-carrier protein] -> 3-oxo-cis-vacc-11-enoyl-[acyl-carrier protein] + Acyl carrier protein + CO2 in the cytosol. 3-oxoacyl-[acyl-carrier-protein] synthase (n-C18:1) (EC 2.3.1.179), encoded by WP_089922472.1 or WP_089925203.1.
- 3-oxo-cis-vacc-11-enoyl-[acyl-carrier protein] + H+ + Nicotinamide adenine dinucleotide phosphate - reduced -> (R)-3-hydroxy-cis-vacc-11-enoyl-[acyl-carrier protein] + Nicotinamide adenine dinucleotide phosphate in the cytosol. 3-oxoacyl-[acyl-carrier-protein] reductase (n-C18:1) (EC 1.1.1.100), encoded by WP_089907752.1 or WP_089922957.1 or WP_089927089.1.
- (R)-3-hydroxy-cis-vacc-11-enoyl-[acyl-carrier protein] -> H2O + Trans-3-cis-11-vacceoyl-[acyl-carrier protein] in the cytosol. 3-hydroxyacyl-[acyl-carrier-protein] dehydratase (n-C18:1) (EC 4.2.1.61), encoded by WP_089926955.1.
- H+ + Nicotinamide adenine dinucleotide - reduced + Trans-3-cis-11-vacceoyl-[acyl-carrier protein] -> Nicotinamide adenine dinucleotide + Cis-octadec-11-enoyl-[acyl-carrier protein] (n-C18:1) in the cytosol. Enoyl-[acyl-carrier-protein] reductase (NADH) (n-C18:1) (EC 1.3.1.9), no gene assigned.
- Acyl carrier protein + ATP + Tetradecanoate (n-C14:0) -> AMP + Myristoyl-ACP (n-C14:0ACP) + Diphosphate in the cytosol. Acyl-[acyl-carrier-protein] synthetase (n-C14:0) (EC 6.2.1.20), encoded by WP_089922636.1 or WP_089927164.1.
- H+ + Malonyl-[acyl-carrier protein] + Myristoyl-ACP (n-C14:0ACP) -> 3-Oxohexadecanoyl-[acyl-carrier protein] + Acyl carrier protein + CO2 in the cytosol. 3-oxoacyl-[acyl-carrier-protein] synthase (n-C16:0) (EC 2.3.1.86), encoded by WP_089922472.1 or WP_089925203.1.
- 3-Oxohexadecanoyl-[acyl-carrier protein] + H+ + Nicotinamide adenine dinucleotide phosphate - reduced <-> R-3-hydroxypalmitoyl-[acyl-carrier protein] + Nicotinamide adenine dinucleotide phosphate in the cytosol. 3-oxoacyl-[acyl-carrier-protein] reductase (n-C16:0) (EC 2.3.1.86), encoded by WP_089907752.1 or WP_089922957.1 or WP_089927089.1.
- R-3-hydroxypalmitoyl-[acyl-carrier protein] -> H2O + Trans-Hexadec-2-enoyl-[acyl-carrier protein] in the cytosol. 3-hydroxyacyl-[acyl-carrier-protein] dehydratase (n-C16:0) (EC 4.2.1.59), encoded by WP_089926955.1.
- H+ + Nicotinamide adenine dinucleotide - reduced + Trans-Hexadec-2-enoyl-[acyl-carrier protein] -> Nicotinamide adenine dinucleotide + Palmitoyl-ACP (n-C16:0ACP) in the cytosol. Enoyl-[acyl-carrier-protein] reductase (NADH) (n-C16:0) (EC 1.3.1.9), no gene assigned.
- H+ + Malonyl-[acyl-carrier protein] + Palmitoyl-ACP (n-C16:0ACP) -> 3-Oxooctadecanoyl-[acyl-carrier protein] + Acyl carrier protein + CO2 in the cytosol. 3-oxoacyl-[acyl-carrier-protein] synthase (n-C18:0) (EC 2.3.1.41), encoded by WP_089922472.1 or WP_089925203.1.
- 3-Oxooctadecanoyl-[acyl-carrier protein] + H+ + Nicotinamide adenine dinucleotide phosphate - reduced <-> (R)-3-Hydroxyoctadecanoyl-[acyl-carrier protein] + Nicotinamide adenine dinucleotide phosphate in the cytosol. 3-oxoacyl-[acyl-carrier-protein] reductase (n-C18:0) (EC 1.1.1.100), encoded by WP_089907752.1 or WP_089922957.1 or WP_089927089.1.
- (R)-3-Hydroxyoctadecanoyl-[acyl-carrier protein] -> H2O + Trans-octadec-2-enoyl-[acyl-carrier protein] in the cytosol. 3-hydroxyacyl-[acyl-carrier-protein] dehydratase (n-C18:0) (EC 4.2.1.61), encoded by WP_089926955.1.
- H+ + Nicotinamide adenine dinucleotide phosphate - reduced + Trans-octadec-2-enoyl-[acyl-carrier protein] -> Nicotinamide adenine dinucleotide phosphate + Octadecanoyl-ACP (n-C18:0ACP) in the cytosol. Enoyl-[acyl-carrier-protein] reductase (NADPH) (n-C18:0) (EC 1.3.1.10), no gene assigned.
- Acyl carrier protein + ATP + Tetradecenoate (n-C14:1) -> AMP + Diphosphate + Cis-tetradec-7-enoyl-[acyl-carrier protein] (n-C14:1) in the cytosol. Acyl-[acyl-carrier-protein] synthetase  (n-C14:1) (EC 6.2.1.20), encoded by WP_089922636.1 or WP_089927164.1.
- Acyl carrier protein + ATP + Hexadecanoate (n-C16:0) -> AMP + Palmitoyl-ACP (n-C16:0ACP) + Diphosphate in the cytosol. Acyl-[acyl-carrier-protein] synthetase  (n-C16:0) (EC 6.2.1.20), encoded by WP_089922636.1 or WP_089927164.1.
- Acyl carrier protein + ATP + Hexadecenoate (n-C16:1) -> AMP + Cis-hexadec-9-enoyl-[acyl-carrier protein] (n-C16:1) + Diphosphate in the cytosol. Acyl-[acyl-carrier-protein] synthetase  (n-C16:1), encoded by WP_089922636.1 or WP_089927164.1.
- Acyl carrier protein + ATP + Octadecenoate (n-C18:1) -> AMP + Cis-octadec-11-enoyl-[acyl-carrier protein] (n-C18:1) + Diphosphate in the cytosol. Acyl-[acyl-carrier-protein] synthetase  (n-C18:1), encoded by WP_089922636.1 or WP_089927164.1.
- Acyl carrier protein + ATP + Octadecanoate (n-C18:0) -> AMP + Octadecanoyl-ACP (n-C18:0ACP) + Diphosphate in the cytosol. Acyl-[acyl-carrier-protein] synthetase  (n-C18:0) (EC 6.2.1.20), encoded by WP_089922636.1.
- Acyl carrier protein + ATP + Dodecanoate (n-C12:0) -> AMP + Dodecanoyl-ACP (n-C12:0ACP) + Diphosphate in the cytosol. Acyl-[acyl-carrier-protein] synthetase  (n-C12:0) (EC 6.2.1.), encoded by WP_089922636.1.
- Dodecanoyl-ACP (n-C12:0ACP) + H+ + Malonyl-[acyl-carrier protein] -> 3-Oxotetradecanoyl-[acyl-carrier protein] + Acyl carrier protein + CO2 in the cytosol. 3-oxoacyl-[acyl-carrier-protein] synthase (n-C14:0) (EC 2.3.1.86), encoded by WP_089922472.1 or WP_089925203.1.
- 3-Oxotetradecanoyl-[acyl-carrier protein] + H+ + Nicotinamide adenine dinucleotide phosphate - reduced <-> (R)-3-Hydroxytetradecanoyl-[acyl-carrier protein] + Nicotinamide adenine dinucleotide phosphate in the cytosol. 3-oxoacyl-[acyl-carrier-protein] reductase (n-C14:0) (EC 2.3.1.86), encoded by WP_089907752.1 or WP_089922957.1 or WP_089927089.1.
- Acyl carrier protein + ATP + Decanoate (n-C10:0) -> AMP + Decanoyl-ACP (n-C10:0ACP) + Diphosphate in the cytosol. Acyl-[acyl-carrier-protein] synthetase  (n-C10:0) (EC 6.2.1.20), encoded by WP_089922636.1.
- Decanoyl-ACP (n-C10:0ACP) + H+ + Malonyl-[acyl-carrier protein] -> 3-Oxododecanoyl-[acyl-carrier protein] + Acyl carrier protein + CO2 in the cytosol. 3-oxoacyl-[acyl-carrier-protein] synthase (n-C12:0) (EC 2.3.1.86), encoded by WP_089922472.1 or WP_089925203.1.
- 3-Oxododecanoyl-[acyl-carrier protein] + H+ + Nicotinamide adenine dinucleotide phosphate - reduced <-> (R)-3-Hydroxydodecanoyl-[acyl-carrier protein] + Nicotinamide adenine dinucleotide phosphate in the cytosol. 3-oxoacyl-[acyl-carrier-protein] reductase (n-C12:0) (EC 2.3.1.86), encoded by WP_089907752.1 or WP_089922957.1 or WP_089927089.1.
- (R)-3-Hydroxydodecanoyl-[acyl-carrier protein] -> H2O + Trans-Dodec-2-enoyl-[acyl-carrier protein] in the cytosol. 3-hydroxyacyl-[acyl-carrier-protein] dehydratase (n-C12:0) (EC 4.2.1.59), encoded by WP_089926955.1.
- H+ + Nicotinamide adenine dinucleotide - reduced + Trans-Dodec-2-enoyl-[acyl-carrier protein] -> Dodecanoyl-ACP (n-C12:0ACP) + Nicotinamide adenine dinucleotide in the cytosol. Enoyl-[acyl-carrier-protein] reductase (NADH) (n-C12:0) (EC 2.3.1.-), no gene assigned.
- Acyl carrier protein + ATP + Octanoate (n-C8:0) -> AMP + Octanoyl-ACP (n-C8:0ACP) + Diphosphate in the cytosol. Acyl-[acyl-carrier-protein] synthetase  (n-C8:0) (EC 6.2.1.), encoded by WP_089922636.1.
- 2 D-Alanine + ATP <-> ADP + D-Alanyl-D-alanine + H+ + Phosphate in the cytosol. D-alanine-D-alanine ligase (reversible) (EC 6.3.2.4), encoded by WP_089924647.1 or WP_089925677.1 or WP_089927383.1.
- D-Alanyl-D-alanine + ATP + UDP-N-acetylmuramoyl-L-alanyl-D-gamma-glutamyl-meso-2,6-diaminopimelate -> ADP + H+ + Phosphate + UDP-N-acetylmuramoyl-L-alanyl-D-glutamyl-meso-2,6-diaminopimeloyl-D-alanyl-D-alanine in the cytosol. UDP-N-acetylmuramoyl-L-alanyl-D-glutamyl-meso-2,6-diaminopimeloyl-D-alanyl-D-alanine synthetase (EC 6.3.2.10), encoded by WP_089917289.1.
- Undecaprenyl phosphate + UDP-N-acetylmuramoyl-L-alanyl-D-glutamyl-meso-2,6-diaminopimeloyl-D-alanyl-D-alanine -> Undecaprenyl-diphospho-N-acetylmuramoyl-L-alanyl-D-glutamyl-meso-2,6-diaminopimeloyl-D-alanyl-D-alanine + UMP in the cytosol. Phospho-N-acetylmuramoyl-pentapeptide-transferase (meso-2,6-diaminopimelate) (EC 2.7.8.13), encoded by WP_089917287.1.
- UDP-N-acetyl-D-glucosamine + Undecaprenyl-diphospho-N-acetylmuramoyl-L-alanyl-D-glutamyl-meso-2,6-diaminopimeloyl-D-alanyl-D-alanine -> H+ + Undecaprenyl-diphospho-N-acetylmuramoyl-(N-acetylglucosamine)-L-ala-D-glu-meso-2,6-diaminopimeloyl-D-ala-D-ala + UDP in the cytosol. UDP-N-acetylglucosamine-N-acetylmuramyl-(pentapeptide)pyrophosphoryl-undecaprenol N-acetylglucosamine transferase (EC 2.4.1.227), encoded by WP_089917281.1.
- ATP [cytosol] + Coenzyme A [cytosol] + Decanoate (n-C10:0) [periplasm] + H+ [periplasm] -> AMP [cytosol] + Decanoyl-CoA (n-C10:0CoA) [cytosol] + H+ [cytosol] + Diphosphate [cytosol]. Fatty-acid-CoA ligase (decanoate transport via vectoral Co-A coupling), encoded by WP_089908779.1 or WP_089911150.1 or WP_089913965.1 or WP_089918973.1 or WP_089920909.1 or WP_089924658.1 or WP_089925775.1 or WP_089927946.1.
- Decanoyl-CoA (n-C10:0CoA) + H2O -> Coenzyme A + Decanoate (n-C10:0) + H+ in the cytosol. Fatty-acid-CoA thioesterase (decanoate) (EC 3.1.2.2), encoded by WP_089917149.1.
- ATP [cytosol] + Coenzyme A [cytosol] + Dodecanoate (n-C12:0) [periplasm] + H+ [periplasm] -> AMP [cytosol] + Dodecanoyl-CoA (n-C12:0CoA) [cytosol] + H+ [cytosol] + Diphosphate [cytosol]. Fatty-acid-CoA ligase (dodecanoate transport via vectoral Co-A coupling), encoded by WP_089908779.1 or WP_089911150.1 or WP_089913965.1 or WP_089918973.1 or WP_089920909.1 or WP_089924658.1 or WP_089925775.1 or WP_089927946.1.
- Dodecanoyl-CoA (n-C12:0CoA) + H2O -> Coenzyme A + Dodecanoate (n-C12:0) + H+ in the cytosol. Fatty-acid-CoA thioesterase (dodecanoate) (EC 3.1.2.2), encoded by WP_089917149.1.
- ATP [cytosol] + Coenzyme A [cytosol] + H+ [periplasm] + Tetradecanoate (n-C14:0) [periplasm] -> AMP [cytosol] + H+ [cytosol] + Diphosphate [cytosol] + Tetradecanoyl-CoA (n-C14:0CoA) [cytosol]. Fatty-acid-CoA ligase (tetradecanoate transport via vectoral Co-A coupling), encoded by WP_089908779.1 or WP_089911150.1 or WP_089913965.1 or WP_089918973.1 or WP_089920909.1 or WP_089924658.1 or WP_089925775.1 or WP_089927946.1.
- H2O + Tetradecanoyl-CoA (n-C14:0CoA) -> Coenzyme A + H+ + Tetradecanoate (n-C14:0) in the cytosol. Fatty-acid-CoA thioesterase (tetradecanoate) (EC 3.1.2.2), encoded by WP_089917149.1.
- ATP [cytosol] + Coenzyme A [cytosol] + H+ [periplasm] + Tetradecenoate (n-C14:1) [periplasm] -> AMP [cytosol] + H+ [cytosol] + Diphosphate [cytosol] + Tetradecenoyl-CoA (n-C14:1CoA) [cytosol]. Fatty-acid-CoA ligase (tetradecenoate transport via vectoral Co-A coupling), encoded by WP_089908779.1 or WP_089911150.1 or WP_089913965.1 or WP_089920909.1 or WP_089924658.1 or WP_089925775.1 or WP_089927946.1.
- H2O + Tetradecenoyl-CoA (n-C14:1CoA) -> Coenzyme A + H+ + Tetradecenoate (n-C14:1) in the cytosol. Fatty-acid-CoA thioesterase (tetradecenoate), encoded by WP_089917149.1.
- ATP [cytosol] + Coenzyme A [cytosol] + H+ [periplasm] + Hexadecanoate (n-C16:0) [periplasm] -> AMP [cytosol] + H+ [cytosol] + Palmitoyl-CoA (n-C16:0CoA) [cytosol] + Diphosphate [cytosol]. Fatty-acid-CoA ligase (hexadecanoate transport via vectoral Co-A coupling), encoded by WP_089908779.1 or WP_089911150.1 or WP_089913965.1 or WP_089918973.1 or WP_089920909.1 or WP_089924658.1 or WP_089925775.1 or WP_089927946.1.
- H2O + Palmitoyl-CoA (n-C16:0CoA) -> Coenzyme A + H+ + Hexadecanoate (n-C16:0) in the cytosol. Fatty-acid-CoA thioesterase (hexadecanoate) (EC 3.1.2.22), encoded by WP_089917149.1.
- ATP [cytosol] + Coenzyme A [cytosol] + H+ [periplasm] + Hexadecenoate (n-C16:1) [periplasm] -> AMP [cytosol] + H+ [cytosol] + Hexadecenoyl-CoA (n-C16:1CoA) [cytosol] + Diphosphate [cytosol]. Fatty-acid-CoA ligase (hexadecenoate transport via vectoral Co-A coupling), encoded by WP_089908779.1 or WP_089911150.1 or WP_089913965.1 or WP_089920909.1 or WP_089924658.1 or WP_089925775.1 or WP_089927946.1.
- H2O + Hexadecenoyl-CoA (n-C16:1CoA) -> Coenzyme A + H+ + Hexadecenoate (n-C16:1) in the cytosol. Fatty-acid-CoA thioesterase (hexadecenoate), encoded by WP_089917149.1.
- ATP [cytosol] + Coenzyme A [cytosol] + H+ [periplasm] + Octadecanoate (n-C18:0) [periplasm] -> AMP [cytosol] + H+ [cytosol] + Diphosphate [cytosol] + Stearoyl-CoA (n-C18:0CoA) [cytosol]. Fatty-acid-CoA ligase (octadecanoate transport via vectoral Co-A coupling), encoded by WP_089908779.1 or WP_089911150.1 or WP_089913965.1 or WP_089920909.1 or WP_089924658.1 or WP_089925775.1 or WP_089927946.1.
- H2O + Stearoyl-CoA (n-C18:0CoA) -> Coenzyme A + H+ + Octadecanoate (n-C18:0) in the cytosol. Fatty-acid-CoA thioesterase (octadecanoate) (EC 3.1.2.2), encoded by WP_089917149.1.
- ATP [cytosol] + Coenzyme A [cytosol] + H+ [periplasm] + Octadecenoate (n-C18:1) [periplasm] -> AMP [cytosol] + H+ [cytosol] + Octadecenoyl-CoA (n-C18:1CoA) [cytosol] + Diphosphate [cytosol]. Fatty-acid-CoA ligase (octadecenoate transport via vectoral Co-A coupling), encoded by WP_089908779.1 or WP_089911150.1 or WP_089913965.1 or WP_089920909.1 or WP_089924658.1 or WP_089925775.1 or WP_089927946.1.
- H2O + Octadecenoyl-CoA (n-C18:1CoA) -> Coenzyme A + H+ + Octadecenoate (n-C18:1) in the cytosol. Fatty-acid-CoA thioesterase (octadecenoate), encoded by WP_089917149.1.
- ATP [cytosol] + Coenzyme A [cytosol] + H+ [periplasm] + Hexanoate (n-C6:0) [periplasm] -> AMP [cytosol] + H+ [cytosol] + Hexanoyl-CoA (n-C6:0CoA) [cytosol] + Diphosphate [cytosol]. Fatty-acid-CoA ligase (hexanoate transport via vectoral Co-A coupling), encoded by WP_089908779.1 or WP_089911150.1 or WP_089913965.1 or WP_089918973.1 or WP_089920909.1 or WP_089924658.1 or WP_089925775.1 or WP_089927946.1.
- H2O + Hexanoyl-CoA (n-C6:0CoA) -> Coenzyme A + H+ + Hexanoate (n-C6:0) in the cytosol. Fatty-acid-CoA thioesterase (hexanoate), encoded by WP_089917149.1.
- ATP [cytosol] + Coenzyme A [cytosol] + H+ [periplasm] + Octanoate (n-C8:0) [periplasm] -> AMP [cytosol] + H+ [cytosol] + Octanoyl-CoA (n-C8:0CoA) [cytosol] + Diphosphate [cytosol]. Fatty-acid-CoA ligase (octanoate transport via vectoral Co-A coupling), encoded by WP_089908779.1 or WP_089911150.1 or WP_089913965.1 or WP_089918973.1 or WP_089920909.1 or WP_089924658.1 or WP_089925775.1 or WP_089927946.1.
- H2O + Octanoyl-CoA (n-C8:0CoA) -> Coenzyme A + H+ + Octanoate (n-C8:0) in the cytosol. Fatty-acid-CoA thioesterase (octanoate), encoded by WP_089917149.1.
- Acetyl-CoA + D-Glucosamine 1-phosphate -> N-Acetyl-D-glucosamine 1-phosphate + Coenzyme A + H+ in the cytosol. Glucosamine-1-phosphate N-acetyltransferase (EC 2.3.1.157), encoded by WP_089909252.1.
- N-Acetyl-D-glucosamine 1-phosphate + H+ + UTP -> Diphosphate + UDP-N-acetyl-D-glucosamine in the cytosol. UDP-N-acetylglucosamine diphosphorylase (EC 2.7.7.23), encoded by WP_089909252.1.
- Phosphoenolpyruvate + UDP-N-acetyl-D-glucosamine -> Phosphate + UDP-N-acetyl-3-O-(1-carboxyvinyl)-D-glucosamine in the cytosol. UDP-N-acetylglucosamine 1-carboxyvinyltransferase (EC 2.5.1.7), encoded by WP_089921573.1.
- H+ + Nicotinamide adenine dinucleotide phosphate - reduced + UDP-N-acetyl-3-O-(1-carboxyvinyl)-D-glucosamine -> Nicotinamide adenine dinucleotide phosphate + UDP-N-acetylmuramate in the cytosol. UDP-N-acetylenolpyruvoylglucosamine reductase (EC 1.3.1.98), encoded by WP_089919156.1.
- L-Alanine + ATP + UDP-N-acetylmuramate -> ADP + H+ + Phosphate + UDP-N-acetylmuramoyl-L-alanine in the cytosol. UDP-N-acetylmuramoyl-L-alanine synthetase (EC 6.3.2.8), encoded by WP_089917698.1.
- ATP + D-Glutamate + UDP-N-acetylmuramoyl-L-alanine -> ADP + H+ + Phosphate + UDP-N-acetylmuramoyl-L-alanyl-D-glutamate in the cytosol. UDP-N-acetylmuramoyl-L-alanyl-D-glutamate synthetase (EC 6.3.2.9), encoded by WP_089917285.1.
- Meso-2,6-Diaminoheptanedioate + ATP + UDP-N-acetylmuramoyl-L-alanyl-D-glutamate -> ADP + H+ + Phosphate + UDP-N-acetylmuramoyl-L-alanyl-D-gamma-glutamyl-meso-2,6-diaminopimelate in the cytosol. UDP-N-acetylmuramoyl-L-alanyl-D-glutamyl-meso-2,6-diaminopimelate synthetase (EC 6.3.2.13), encoded by WP_089917700.1 or WP_089922039.1.
- D-Glucose 1-phosphate + H+ + UTP -> Diphosphate + UDPglucose in the cytosol. UTP-glucose-1-phosphate uridylyltransferase (irreversible) (EC 2.7.7.9), encoded by WP_089909167.1 or WP_089922409.1.
- H2O + 2 Nicotinamide adenine dinucleotide + UDPglucose -> 3 H+ + 2 Nicotinamide adenine dinucleotide - reduced + UDP-D-glucuronate in the cytosol. UDPglucose 6-dehydrogenase (EC 1.1.1.22), encoded by WP_089926448.1.
- D-Fructose 6-phosphate + L-Glutamine -> D-Glucosamine 6-phosphate + L-Glutamate in the cytosol. Glutamine-fructose-6-phosphate transaminase (EC 2.6.1.16), encoded by WP_089908568.1 or WP_089915170.1 or WP_089928088.1.
- D-Glucosamine 1-phosphate <-> D-Glucosamine 6-phosphate in the cytosol. Phosphoglucosamine mutase (EC 5.4.2.10), no gene assigned.
- D-Glutamate <-> L-Glutamate in the cytosol. Glutamate racemase (EC 5.1.1.3), encoded by WP_089921977.1.
- H2O + 1D-myo-Inositol 1-phosphate -> Myo-Inositol + Phosphate in the cytosol. Myo-inositol 1-phosphatase (EC 3.1.3.25), encoded by WP_089909431.1 or WP_089915713.1 or WP_089917688.1 or WP_089921793.1 or WP_089923960.1.
- DTDP-4-dehydro-6-deoxy-L-mannose + H+ + Nicotinamide adenine dinucleotide phosphate - reduced -> DTDP-L-rhamnose + Nicotinamide adenine dinucleotide phosphate in the cytosol. DTDP-4-dehydrorhamnose reductase (EC 1.1.1.133), encoded by WP_089914634.1.
- H2O + Undecaprenyl diphosphate -> H+ + Phosphate + Undecaprenyl phosphate in the cytosol. Undecaprenyl-diphosphatase, encoded by WP_089926529.1.
- GDP-D-mannose + H2O -> GMP + 2 H+ + D-Mannose 1-phosphate in the cytosol. GDP-mannose phyrophosphatase (EC 3.6.1.21), no gene assigned.
- GDP + H+ + D-Mannose 1-phosphate -> GDP-D-mannose + Phosphate in the cytosol. Mannose-1-phosphate guanylyltransferase (GDP) (EC 2.7.7.22), encoded by WP_089914609.1.

Subsystem: Cell Envelope Biosynthesis